Organism: Arachis ipaensis
Source: PlantRegMap
Method: promoter motif matches that lie in conserved elements or pass the FunTFBS conservation filter

Targets with a functional binding site (FunTFBS) (44):
Araip.0B9ST, Araip.16NHL, Araip.1ZW45, Araip.225U5, Araip.23WVH, Araip.35TJL, Araip.497ST, Araip.4K9US, Araip.6WM6B, Araip.79XBV, Araip.7H0TY, Araip.852K4, Araip.8E8S1, Araip.8HP2H, Araip.956UE, Araip.98D08, Araip.9SB9D, Araip.A5C61, Araip.A9C1V, Araip.D816E, Araip.DQI4G, Araip.ESV2B, Araip.F79W8, Araip.FY3F7, Araip.GJ91G,
Araip.HLA7C, Araip.IYX8B, Araip.KV1LB, Araip.L0WFE, Araip.L4KJR, Araip.M5RH4, Araip.M6GNZ, Araip.PV7GI, Araip.Q0N0W, Araip.R1XQM, Araip.TL1W2, Araip.U8TWE, Araip.UB1R2, Araip.W3VYE, Araip.X6N1U, Araip.Y3EN4, Araip.Y8S6C, Araip.YU72R, Araip.Z5712

Targets with a motif in a conserved element (354):
Araip.L07W2, Araip.XF870, Araip.HL1JU, Araip.IN97X, Araip.38ZCB, Araip.UD4VK, Araip.U442X, Araip.D84AH, Araip.FUY4P, Araip.DT0W2, Araip.D9MIN, Araip.9U01V, Araip.K64LC, Araip.WD59I, Araip.CT3ZS, Araip.N0MKI, Araip.KFI7C, Araip.ZW17J, Araip.2XW30, Araip.PYV4S, Araip.DH2TG, Araip.Z68X5, Araip.JB20R, Araip.73735, Araip.7YZ85,
Araip.K33N8, Araip.LX8HW, Araip.ZJ9YT, Araip.R5U41, Araip.Z2VYZ, Araip.48FMM, Araip.568MX, Araip.TWR85, Araip.LZX9U, Araip.C3C6J, Araip.S1JLR, Araip.TVX51, Araip.B07W1, Araip.RR8Z5, Araip.VPY9T, Araip.Z56K9, Araip.179L2, Araip.1IN9X, Araip.2MW81, Araip.8S6LT, Araip.I2I77, Araip.AY6FQ, Araip.8QN6W, Araip.G9LAW, Araip.196ZY,
Araip.D50ES, Araip.0L8ZM, Araip.0550V, Araip.KQF28, Araip.2X3C3, Araip.80QVL, Araip.Y25R8, Araip.VK2VP, Araip.D6WDG, Araip.MB0R5, Araip.797BH, Araip.ADD0N, Araip.N8GZP, Araip.7BB5W, Araip.P9L37, Araip.E6W9M, Araip.51VQE, Araip.IQ0PD, Araip.YUE3B, Araip.ZW5EG, Araip.ETH2Y, Araip.195YS, Araip.B4S6A, Araip.7JC4X, Araip.M35IY,
Araip.K3LML, Araip.GQC6H, Araip.20VGU, Araip.B0DA9, Araip.G3NMG, Araip.NI3S3, Araip.EQJ0R, Araip.CEI14, Araip.Z24SH, Araip.MKC7R, Araip.N6C0B, Araip.A6HVB, Araip.KLE6S, Araip.D0XH2, Araip.PN66I, Araip.Y37JR, Araip.4I0AH, Araip.6D1F7, Araip.61K0F, Araip.FB7A7, Araip.A7VQW, Araip.DT1IR, Araip.RK8EE, Araip.M2SQ3, Araip.989UZ,
Araip.B1BGN, Araip.8A8CL, Araip.P8P9N, Araip.7L8GJ, Araip.592ZT, Araip.TTD30, Araip.4X6EK, Araip.41AEV, Araip.NQ704, Araip.5T5JE, Araip.61CYX, Araip.4G9JR, Araip.0U7X2, Araip.V60TX, Araip.MAR0Q, Araip.M0RYJ, Araip.ESP4F, Araip.V7E0G, Araip.FI70A, Araip.Z5ZM7, Araip.0L4G2, Araip.PU7TT, Araip.BX6W9, Araip.6Q5LU, Araip.BZ99N,
Araip.RXS17, Araip.UE1LF, Araip.GGJ75, Araip.50WPX, Araip.GE4AU, Araip.TU273, Araip.W41VB, Araip.60VMW, Araip.9H4CC, Araip.2LZ3A, Araip.VKU4A, Araip.B4LS2, Araip.YF8VF, Araip.DDX8U, Araip.MXE66, Araip.RKM6K, Araip.P7HSI, Araip.ECK9H, Araip.99N3X, Araip.MJ9D2, Araip.8XZ82, Araip.GWA4Z, Araip.L60S0, Araip.V4EB8, Araip.YN88K,
Araip.Q143D, Araip.0KQ1A, Araip.N9QES, Araip.R2ETM, Araip.T1NAP, Araip.RS9ZU, Araip.VZ3CT, Araip.ZJI7H, Araip.J8RG7, Araip.KLR8M, Araip.KR2BY, Araip.KTN6X, Araip.B373N, Araip.37V98, Araip.4Z6EL, Araip.KA3T9, Araip.9PY2Q, Araip.23CWA, Araip.4F2DK, Araip.5M0C1, Araip.M5553, Araip.R8A8Y, Araip.9A6T0, Araip.2IF8M, Araip.9J3NW,
Araip.GX3JF, Araip.BAG77, Araip.30HVE, Araip.V8EYC, Araip.274S3, Araip.RPP1M, Araip.PWT0C, Araip.XZ3D1, Araip.Y6A7M, Araip.L3XDM, Araip.G90PA, Araip.8K9TD, Araip.YBL2X, Araip.N3CK9, Araip.UE2ZI, Araip.TLW99, Araip.RAH0W, Araip.F6VRE, Araip.45KKN, Araip.X1TLV, Araip.UU03R, Araip.62QZC, Araip.PN6SP, Araip.6WA31, Araip.N987A,
Araip.JU9CV, Araip.V1CYC, Araip.UB5VN, Araip.17DMG, Araip.YW7E1, Araip.QP7G7, Araip.Z8K55, Araip.TA2YD, Araip.79LYX, Araip.V4AAD, Araip.6Y6Y8, Araip.2HD3N, Araip.3S7IY, Araip.58NXY, Araip.XK8YV, Araip.U4Z8Q, Araip.DH4JX, Araip.V5JJ4, Araip.FD85Q, Araip.WA456, Araip.8LI4K, Araip.CA6VL, Araip.81XFD, Araip.7M3FG, Araip.EK71J,
Araip.SJU82, Araip.RZ21P, Araip.NRD23, Araip.YC6L0, Araip.LCP2B, Araip.S5Q0I, Araip.AT4SU, Araip.FT6YV, Araip.J93FI, Araip.53HU3, Araip.QZX58, Araip.M666C, Araip.PP85N, Araip.A4LGX, Araip.AP06R, Araip.RE1MJ, Araip.U7MP3, Araip.K95FG, Araip.MU135, Araip.MC5NI, Araip.RL2FG, Araip.J4QR2, Araip.P6D1W, Araip.9WL53, Araip.3P4XT,
Araip.S4S1Y, Araip.X1YIB, Araip.HUT0A, Araip.T5UZG, Araip.B9F1H, Araip.VKG2P, Araip.I6C6L, Araip.PW9YU, Araip.191GY, Araip.SUE73, Araip.1J28K, Araip.KUX8J, Araip.GEV84, Araip.GXP3N, Araip.64B38, Araip.I8DQ8, Araip.PWQ5I, Araip.02980, Araip.3P0PJ, Araip.W9LI3, Araip.QUZ4L, Araip.G11WY, Araip.13HAY, Araip.A5PDN, Araip.JZJ9I,
Araip.UY14D, Araip.J1RDT, Araip.C7RM4, Araip.S1TFK, Araip.Z6XHU, Araip.4J570, Araip.DTX6D, Araip.VBB34, Araip.Q2VGY, Araip.QDF9I, Araip.2G0E8, Araip.1U97H, Araip.W19XT, Araip.R88PE, Araip.LJ71G, Araip.7M5XS, Araip.LB7SL, Araip.VL6YY, Araip.V9BE8, Araip.1LN4P, Araip.XJC3R, Araip.ZA5NV, Araip.GCD94, Araip.76C4P, Araip.IP1L1,
Araip.69F45, Araip.ZN6UK, Araip.14ENN, Araip.3Z6CU, Araip.44NZT, Araip.CL7TC, Araip.ZW0M0, Araip.QIQ8W, Araip.J5K4P, Araip.MYZ56, Araip.HL0YC, Araip.N8VWZ, Araip.2J5XB, Araip.VS1SD, Araip.7X2IA, Araip.LLM6Y, Araip.H9ZRK, Araip.MBD3G, Araip.KC5KI, Araip.MI54T, Araip.4M817, Araip.Z6NL1, Araip.EC11J, Araip.887KB, Araip.837RM,
Araip.9GM87, Araip.S1C1Z, Araip.S5WAI, Araip.6P7VM, Araip.3J01I, Araip.38GSB, Araip.4TU64, Araip.D1LY6, Araip.NMT69, Araip.05Y3Z, Araip.Z9UVM, Araip.DAG84, Araip.IYZ0E, Araip.MYZ0C, Araip.YF7P1, Araip.64M0P, Araip.DN6DN, Araip.E96P9, Araip.C8PL1, Araip.8C6PH, Araip.2Q8GH, Araip.TG0L1, Araip.H3PA0, Araip.SH208, Araip.DY98K,
Araip.9ER14, Araip.74J1S, Araip.G9Q1I, Araip.B8CJT

Regulon: Araip.14NBL targets
